Organism: Rouxiella badensis. Proteins placed by automatic annotation (unreviewed entries).

Sub-pathway: 4-amino-4-deoxy-alpha-L-arabinose undecaprenyl phosphate from UDP-4-deoxy-4-formamido-beta-L-arabinose and undecaprenyl phosphate
Step 1 of 2: undecaprenyl-phosphate 4-deoxy-4-formamido-L-arabinose transferase (EC 2.4.2.53). Genes: arnC (BS640_14500, A0A1X0WDC1)
  UDP-4-deoxy-4-formamido-beta-L-arabinose + di-trans,octa-cis-undecaprenyl phosphate = 4-deoxy-4-formamido-alpha-L-arabinopyranosyl di-trans,octa-cis-undecaprenyl phosphate + UDP [RHEA:27722]
Step 2 of 2: 4-deoxy-4-formamido-L-arabinose-phosphoundecaprenol deformylase (EC 3.5.1.n3). Genes: arnD (BS640_14490, A0A1X0WDC7)
  4-deoxy-4-formamido-alpha-L-arabinopyranosyl di-trans,octa-cis-undecaprenyl phosphate + H2O = 4-amino-4-deoxy-alpha-L-arabinopyranosyl di-trans,octa-cis-undecaprenyl phosphate + formate [RHEA:27734]

Pathway: 4-amino-4-deoxy-alpha-L-arabinose undecaprenyl phosphate biosynthesis (glycolipid biosynthesis) in Rouxiella badensis.
